MapMan bin: Lipid metabolism > glycerolipid biosynthesis > phosphatidylserine
Species: Secale cereale
Database: MapMan bin assignment (PLAZA 5.0)
Identifier: 5.2.6
Parent bin: Lipid metabolism > glycerolipid biosynthesis
Child terms with annotated genes: Lipid metabolism > glycerolipid biosynthesis > phosphatidylserine > base-exchange pathway (4)

Lipid metabolism > glycerolipid biosynthesis > phosphatidylserine > base-exchange pathway (4):
GWHGASIY005152, GWHGASIY015686, GWHGASIY017680, GWHGASIY037323
